Organism: Rattus norvegicus (translated from human by orthology)
Modification: phosphorylation
Evidence: text mining, prediction, high-throughput screens or automatic expansion of pathway diagrams; not curated as such by hand; the effect may be indirect

Proteins and sites reported downstream:
1. Bcl2: Ser70 [REACH, Sparser; PMID 21916582, 32397116]; Ser84 [REACH; PMID 21916582]
2. Mapk8: Thr183 [REACH; PMID 27009865]; Tyr185 [REACH; PMID 27009865]
3. Nos3: Ser1176 [REACH; PMID 33010578]
4. Stat3: Tyr705 [REACH; PMID 33513694]

Upstream protein: Ern1